Peptidoglycan recycling in Pseudomonas segetis

Class: Cell wall biogenesis. Proteins placed by automatic annotation (unreviewed entries).

Member: anhydro-N-acetylmuramic acid kinase (EC 2.7.1.170). Genes: anmK (SAMN05216255_4210, A0A239J7C3)
  1,6-anhydro-N-acetyl-beta-muramate + ATP + H2O = N-acetyl-D-muramate 6-phosphate + ADP + H(+) [RHEA:24952]
Member: UDP-N-acetylmuramate L-alanyl-gamma-D-glutamyl-meso-2,6-diaminoheptanedioate ligase (EC 6.3.2.45). Genes: mpl (SAMN05216255_3286, A0A239H4R4)
  UDP-N-acetyl-alpha-D-muramate + L-alanyl-gamma-D-glutamyl-meso-2,6-diaminopimelate + ATP = UDP-N-acetyl-alpha-D-muramoyl-L-alanyl-gamma-D-glutamyl-meso-2,6-diaminopimelate + ADP + phosphate + H(+) [RHEA:29563]
Other members. Genes: nagZ (SAMN05216255_0824, A0A239A091)
